Organism: Butyricimonas faecalis. Proteins placed by automatic annotation (unreviewed entries).

Sub-pathway: D-glycero-alpha-D-manno-heptose 7-phosphate and D-glycero-beta-D-manno-heptose 7-phosphate from sedoheptulose 7-phosphate
Step 1 of 1: D-sedoheptulose-7-phosphate isomerase (EC 5.3.1.28). Genes: gmhA (D8S85_15050, A0A3S9VZR5)
  2 D-sedoheptulose 7-phosphate = D-glycero-alpha-D-manno-heptose 7-phosphate + D-glycero-beta-D-manno-heptose 7-phosphate [RHEA:27489]

Pathway: D-glycero-D-manno-heptose 7-phosphate biosynthesis (carbohydrate biosynthesis) in Butyricimonas faecalis.
